Pathway: Lipopolysaccharide biosynthesis - Stanieria cyanosphaera
KEGG pathway scs00540
Organism: Stanieria cyanosphaera (Prokaryotes > Bacteria > Cyanobacteriota > Stanieria)
Genes are placed on KEGG's reference pathway by orthology. The organism may not use every step.
Class: Metabolism > Glycan biosynthesis and metabolism

[Reactions]
- UDP-N-acetyl-alpha-D-glucosamine => UDP-3-O-(3-hydroxytetradecanoyl)-N-acetylglucosamine. (3R)-3-Hydroxytetradecanoyl-[acyl-carrier protein] + UDP-N-acetyl-alpha-D-glucosamine <=> Acyl-carrier protein + UDP-3-O-(3-hydroxytetradecanoyl)-N-acetylglucosamine (R04567, EC 2.3.1.129). Catalysed by UDP-N-acetylglucosamine acyltransferase: Sta7437_3738.
- UDP-3-O-(3-hydroxytetradecanoyl)-N-acetylglucosamine => UDP-3-O-(3-hydroxytetradecanoyl)-D-glucosamine. UDP-3-O-(3-hydroxytetradecanoyl)-N-acetylglucosamine + H2O <=> UDP-3-O-(3-hydroxytetradecanoyl)-D-glucosamine + Acetate (R04587, EC 3.5.1.108). Catalysed by UDP-3-O-[3-hydroxymyristoyl] N-acetylglucosamine deacetylase: Sta7437_3740.
- UDP-3-O-(3-hydroxytetradecanoyl)-D-glucosamine => UDP-2,3-bis(3-hydroxytetradecanoyl)glucosamine. UDP-3-O-(3-hydroxytetradecanoyl)-D-glucosamine + (3R)-3-Hydroxytetradecanoyl-[acyl-carrier protein] <=> UDP-2,3-bis(3-hydroxytetradecanoyl)glucosamine + Acyl-carrier protein (R04550, EC 2.3.1.191). Catalysed by UDP-3-O-[3-hydroxymyristoyl] glucosamine N-acyltransferase: Sta7437_3152.
- UDP-2,3-bis(3-hydroxytetradecanoyl)glucosamine + Lipid X => Lipid A disaccharide. UDP-2,3-bis(3-hydroxytetradecanoyl)glucosamine + Lipid X <=> UDP + Lipid A disaccharide (R04606, EC 2.4.1.182). Catalysed by lipid-A-disaccharide synthase: Sta7437_3737.
